Glycine biosynthesis in Azorhizobium caulinodans ORS 571

Class: Amino-acid biosynthesis. Proteins placed by automatic annotation (unreviewed entries).

Sub-pathway: glycine from L-serine
Step 1 of 1: glycine hydroxymethyltransferase (EC 2.1.2.1). Genes: glyA (AZC_1261, A8I0I2), glyA (AZC_3051, A8IBC9)
  (6R)-5,10-methylene-5,6,7,8-tetrahydrofolate + glycine + H2O = (6S)-5,6,7,8-tetrahydrofolate + L-serine [RHEA:15481]
